Ubiquinone biosynthesis in Sipha flava

Class: Cofactor biosynthesis. Proteins placed by automatic annotation (unreviewed entries).

Member: 2-methoxy-6-polyprenyl-1,4-benzoquinol methylase (EC 2.1.1.201). Genes: LOC112690420 (A0A8B8GBQ5)
  a 2-methoxy-6-(all-trans-polyprenyl)benzene-1,4-diol + S-adenosyl-L-methionine = a 5-methoxy-2-methyl-3-(all-trans-polyprenyl)benzene-1,4-diol + S-adenosyl-L-homocysteine + H(+) [RHEA:28286]
Member: 3-demethylubiquinol 3-O-methyltransferase (EC 2.1.1.64); polyprenyldihydroxybenzoate methyltransferase (EC 2.1.1.114). Genes: LOC112683100 (A0A2S2Q7A1)
  a 3-demethylubiquinol + S-adenosyl-L-methionine = a ubiquinol + S-adenosyl-L-homocysteine + H(+) [RHEA:44380]
  a 3-demethylubiquinone + S-adenosyl-L-methionine = a ubiquinone + S-adenosyl-L-homocysteine [RHEA:81215]
  a 3,4-dihydroxy-5-(all-trans-polyprenyl)benzoate + S-adenosyl-L-methionine = a 4-hydroxy-3-methoxy-5-(all-trans-polyprenyl)benzoate + S-adenosyl-L-homocysteine + H(+) [RHEA:44452]
Member: 4-hydroxybenzoate polyprenyltransferase (EC 2.5.1.39). Genes: LOC112681831 (A0A8B8FC76)
  an all-trans-polyprenyl diphosphate + 4-hydroxybenzoate = a 4-hydroxy-3-(all-trans-polyprenyl)benzoate + diphosphate [RHEA:44504]
  all-trans-decaprenyl diphosphate + 4-hydroxybenzoate = 4-hydroxy-3-(all-trans-decaprenyl)benzoate + diphosphate [RHEA:44564]
  all-trans-nonaprenyl diphosphate + 4-hydroxybenzoate = 4-hydroxy-3-(all-trans-nonaprenyl)benzoate + diphosphate [RHEA:17709]
Member: 3-demethoxyubiquinol 3-hydroxylase (EC 1.14.99.60). Genes: LOC112692689 (A0A8B8GJV7)
  a 5-methoxy-2-methyl-3-(all-trans-polyprenyl)benzene-1,4-diol + AH2 + O2 = a 3-demethylubiquinol + A + H2O [RHEA:50908]
Member: 4-hydroxy-3-methoxy-5-polyprenylbenzoate decarboxylase (EC 4.1.1.130). Genes: LOC112689293 (A0A8B8G658)
  a 4-hydroxy-3-methoxy-5-(all-trans-polyprenyl)benzoate + H(+) = a 2-methoxy-6-(all-trans-polyprenyl)phenol + CO2 [RHEA:81179]
Member: 4-hydroxy-3-polyprenylbenzoate 5-hydroxylase (EC 1.14.15.45); 2-methoxy-6-polyprenylphenol 4-hydroxylase (EC 1.14.15.46). Genes: LOC112691581 (A0A2S2QP10)
  a 4-hydroxy-3-(all-trans-polyprenyl)benzoate + 2 reduced [2Fe-2S]-[ferredoxin] + O2 + 2 H(+) = a 3,4-dihydroxy-5-(all-trans-polyprenyl)benzoate + 2 oxidized [2Fe-2S]-[ferredoxin] + H2O [RHEA:81195]
  a 2-methoxy-6-(all-trans-polyprenyl)phenol + 2 reduced [2Fe-2S]-[ferredoxin] + O2 + 2 H(+) = a 2-methoxy-6-(all-trans-polyprenyl)benzene-1,4-diol + 2 oxidized [2Fe-2S]-[ferredoxin] + H2O [RHEA:81183]
Other members. Genes: LOC112687554 (A0A8B8FZ58)
